NADH dehydrogenase in Dysosmobacter welbionis J115

Genome GCF_005121165.3 (Clostridia); 4 of 15 orthologous groups present.

- NuoL, Membrane H+-translocase/NADH:ubiquinone oxidoreductase subunit 5 (chain L)/Multisubunit Na+/H+ antiporter, MnhA subunit (COG1009; EC 7.1.1.2): EIO64_RS13950 (WP_021749253.1, 496 aa)
  a ubiquinone + NADH + 5 H(+)(in) = a ubiquinol + NAD(+) + 4 H(+)(out)
- NuoI, Formate hydrogenlyase subunit 6/NADH:ubiquinone oxidoreductase 23 kD subunit (chain I) (COG1143; EC 7.1.1.2): EIO64_RS00690 (WP_136890657.1, 1175 aa), EIO64_RS05710 (WP_025544307.1, 57 aa), EIO64_RS06990 (WP_136891055.1, 686 aa), EIO64_RS07330 (WP_021748245.1, 297 aa), EIO64_RS09865 (WP_136891273.1, 1174 aa), EIO64_RS15010 (WP_136891555.1, 1181 aa), EIO64_RS17955 (WP_021748840.1, 203 aa)
  a ubiquinone + NADH + 5 H(+)(in) = a ubiquinol + NAD(+) + 4 H(+)(out)
- NuoF, NADH:ubiquinone oxidoreductase, NADH-binding 51 kD subunit (chain F) (COG1894; EC 7.1.1.2): EIO64_RS03010 (WP_119311925.1, 627 aa), EIO64_RS06945 (WP_136891046.1, 612 aa)
  a ubiquinone + NADH + 5 H(+)(in) = a ubiquinol + NAD(+) + 4 H(+)(out)
- NuoE, NADH:ubiquinone oxidoreductase 24 kD subunit (chain E) (COG1905; EC 7.1.1.2): EIO64_RS03015 (WP_025545751.1, 160 aa)
  a ubiquinone + NADH + 5 H(+)(in) = a ubiquinol + NAD(+) + 4 H(+)(out)
Not found in this genome: NuoB (COG0377), NuoD (COG0649), NuoK (COG0713), NuoA (COG0838), NuoJ (COG0839), NuoC (COG0852), NuoH (COG1005), NuoN (COG1007), NuoM (COG1008), NuoG (COG1034), NDUFA12 (COG3761)
